Exchange and demand reactions in Microbulbifer marinus CGMCC 1 10657
Subsystem of EMBL GEMs Microbulbifer marinus CGMCC 1 10657, a genome-scale metabolic model of Microbulbifer marinus CGMCC 1 10657. It holds 141 reactions.

Boundary reactions, extracellular space, both ways: D-Glucose; H2O; H+; 2-Phosphoglycolate; L-Leucine; 3-Methylbutanoic acid; L-alanine-D-glutamate-meso-2,6-diaminoheptanedioate; 4-Hydroxybenzaldehyde; L-Alanine; Chloride; L-alanine-D-glutamate-meso-2,6-diaminoheptanedioate-D-alanine; Dextrin; Starch; L Arabinitol; Acetaldehyde; Acetate; Choline; Phosphate; R Acetoin; Adenosine; Inosine; Ammonium; Adenine; L-Malate; L-Asparagine; L-Cysteine; D-Alanine; L-Glutamine; Glycine; L-Serine; L-Arginine; Maltose; Amylose (n=300 repeat units, alpha-1,4-glc); Fe3+; L-Lysine; Ornithine; L-Aspartate; Potassium; L-Proline; Methanol; Butanol; Butyrate (n-C4:0); Benzaldehyde; Calcium; 1,5-Diaminopentane; Choline sulfate; Citrate; Magnesium; Mn2+; Co2+; Zinc; Formate; Oxalate; CO2; Cu2+; Cu+; O2; L-Glutamate; Diacetyl; Decanoate (n-C10:0); Dodecanoate (n-C12:0); Dimethyl sulfide; Dimethyl sulfoxide; Deoxyribose; D-Serine; Phosphoethanolamine KDO(2)-lipid (A); Hexadecanoate (n-C16:0); Hexadecenoate (n-C16:1); Octadecanoate (n-C18:0); Octadecenoate (n-C18:1); Tetradecanoate (n-C14:0); Ethanolamine; Ethanol; H2; Fe2+; Enterochelin; Fe-enterobactin; D-Fructose; Sn-Glycero-3-phosphocholine; Sn-Glycero-3-phosphoethanolamine; Sn-Glycero-3-phospho-1-inositol; Glycerophosphoserine; D-Galactose; Reduced glutathione; D-Gluconate; D-Glucuronate; Glycerol 3-phosphate; Glycine betaine; Glycogen (n=1500 repeat units) (glc alpha 1,4/6 glc); Glycerol; Oxidized glutathione; Hydrogen peroxide; Guanine; Hydrogen sulfide; 4-Hydroxyphenylacetate; Hypoxanthine; Taurine; L-Isoleucine; Myo-Inositol; KDO(2)-lipid IV(A); Lactose; L-Lactate; Laminaribiose; Laminarin (n=30 repeat units, beta -1,3 glc); Maltoheptaose; D-Mannose 6-phosphate; Melibiose; Molybdate; Undecaprenyl diphosphate; Nitrous oxide; Nitrite; Nitrate; Nitric oxide; Uridine; Undecaprenyl diphosphate galactose-rhamnose-mannose-abequose-acetyl; Octanoate (n-C8:0); Propionate (n-C3:0); 1-Propanol; L-Prolinylglycine; Putrescine; Pyruvate; Sulfate; Urate; L-Valine; Spermidine; Salmochelin-S4-Fe-III; Salmochelin-S4; Sulfur; Thiamin; Thymine; Toluene; Thiosulfate; Tetradecenoate (n-C14:1); Undecaprenyl phosphate.

Boundary reactions, cytosol, leaves the system: 2-Octaprenyl-6-hydroxyphenol; 4-Hydroxy-benzyl alcohol; 5'-deoxyribose; Bis-molybdopterin guanine dinucleotide; Heme O; Lipoate (protein bound); Siroheme.